One subsystem of EMBL GEMs Spongiibacter marinus DSM 19753, a genome-scale metabolic model of Spongiibacter marinus DSM 19753: 10 reactions and 11 genes.
The model file names no subsystems; reactions are grouped by the subsystem or pathway that their identifiers have in BiGG, VMH, KEGG or MetaCyc, so a group may be only a fragment of its pathway.

- ATP + Alpha-D-Ribose 5-phosphate <-> AMP + H+ + 5-Phospho-alpha-D-ribose 1-diphosphate in the cytosol. Phosphoribosylpyrophosphate synthetase (EC 2.7.6.1), encoded by WP_027874598.1.
- ATP + 5-Phospho-alpha-D-ribose 1-diphosphate -> Diphosphate + 1-(5-Phosphoribosyl)-ATP in the cytosol. ATP phosphoribosyltransferase (EC 2.4.2.17), encoded by WP_027874560.1.
- H2O + 1-(5-Phosphoribosyl)-ATP -> H+ + Diphosphate + 1-(5-Phosphoribosyl)-AMP in the cytosol. Phosphoribosyl-ATP pyrophosphatase (EC 3.6.1.31), encoded by WP_027874968.1 or WP_051171177.1.
- H2O + 1-(5-Phosphoribosyl)-AMP -> 1-(5-Phosphoribosyl)-5-[(5-phosphoribosylamino)methylideneamino]imidazole-4-carboxamide in the cytosol. Phosphoribosyl-AMP cyclohydrolase (EC 3.5.4.19), encoded by WP_027874097.1 or WP_027874968.1.
- 1-(5-Phosphoribosyl)-5-[(5-phosphoribosylamino)methylideneamino]imidazole-4-carboxamide <-> 5-[(5-phospho-1-deoxyribulos-1-ylamino)methylideneamino]-1-(5-phosphoribosyl)imidazole-4-carboxamide in the cytosol. 1-(5-phosphoribosyl)-5-[(5-phosphoribosylamino)methylideneamino)imidazole-4-carboxamide isomerase (EC 5.3.1.16), encoded by WP_027873084.1.
- L-Glutamine + 5-[(5-phospho-1-deoxyribulos-1-ylamino)methylideneamino]-1-(5-phosphoribosyl)imidazole-4-carboxamide -> 5-Amino-1-(5-Phospho-D-ribosyl)imidazole-4-carboxamide + D-erythro-1-(Imidazol-4-yl)glycerol 3-phosphate + L-Glutamate + H+ in the cytosol. Imidazole-glycerol-3-phosphate synthase (EC 4.1.3.-), encoded by WP_027873083.1 and WP_027873085.1.
- D-erythro-1-(Imidazol-4-yl)glycerol 3-phosphate -> H2O + 3-(Imidazol-4-yl)-2-oxopropyl phosphate in the cytosol. Imidazoleglycerol-phosphate dehydratase (EC 4.2.1.19), encoded by WP_027873086.1.
- L-Glutamate + 3-(Imidazol-4-yl)-2-oxopropyl phosphate -> 2-Oxoglutarate + L-Histidinol phosphate in the cytosol. Histidinol-phosphate transaminase (EC 2.6.1.9), encoded by WP_027874558.1.
- H2O + L-Histidinol phosphate -> L-Histidinol + Phosphate in the cytosol. Histidinol-phosphatase (EC 3.1.3.15), no gene assigned.
- H2O + L-Histidinol + 2 NAD+ -> 3 H+ + L-Histidine + 2 NADH in the cytosol. Histidinol dehydrogenase (EC 1.1.1.23), encoded by WP_036256723.1.

Subsystem: Histidine metabolism